Glycine cleavage in Aquiluna borgnonia 15G-AUS-rot

Genome GCF_013283855.1 (Actinomycetota); 3 of 5 orthologous groups present.

- GcvT, Glycine cleavage system protein T (aminomethyltransferase) (COG0404; EC 2.1.2.10): HRU87_RS00420 (WP_246247279.1, 364 aa)
- GcvH, Glycine cleavage system protein H (lipoate-binding) (COG0509): HRU87_RS00415 (WP_173493011.1, 123 aa)
- Lpd, Dihydrolipoyl dehydrogenase (COG1249; EC 1.8.1.4): HRU87_RS01265 (WP_173493163.1, 473 aa), HRU87_RS03270 (WP_173493516.1, 457 aa)
Not found in this genome: GcvP1 (COG0403), GcvP2 (COG1003)
